KBase model GCF_000152265.2: Oxidative Phosphorylation
Organism: Ferroplasma acidarmanus Fer1
6 reactions and 15 genes.
The model file names no subsystems; reactions are grouped by the subsystem or pathway that their identifiers have in BiGG, VMH, KEGG or MetaCyc, so a group may be only a fragment of its pathway.

reaction | equation | compartment | EC | gene rule | PMID
hydrogenase (ubiquinone-8: 2 protons) | 2 H+ [cytosol] + H2 [cytosol] + Ubiquinone-8 [cytosol] -> 2 H+ [extracellular space] + Ubiquinol-8 [cytosol] | several | 1.18.99.1 | FACI_RS05110 and FACI_RS07975 and FACI_RS07995 and FACI_RS07970 and FACI_RS03305 and FACI_RS07980 | -
succinate dehyrdogenase | FADH2 + Ubiquinone-8 -> FAD + H+ + Ubiquinol-8 | cytosol | - | (FACI_RS08650 and FACI_RS08655) or FACI_RS08640 | -
quinone reductase | NADH + H+ + 2-Demethylmenaquinone 8 -> NAD + 2-Demethylmenaquinol 8 | cytosol | 1.6.5.2, 1.6.5.3 | FACI_RS06585 | -
formate dehydrogenase (quinone-8: 2 protons) | Formate [cytosol] + 3 H+ [cytosol] + Ubiquinone-8 [cytosol] -> CO2 [cytosol] + 2 H+ [extracellular space] + Ubiquinol-8 [cytosol] | several | 1.2.2.1 | fdhF [FACI_RS02700] | -
NADH dehydrogenase (menaquinone-8 & 0 protons) | NADH + H+ + Menaquinone 8 -> NAD + Menaquinol 8 | cytosol | 1.6.5.3 | FACI_RS06585 | -
cytochrome oxidase bd (menaquinol-8: 2 protons) | 0.5 O2 [cytosol] + 2 H+ [cytosol] + Menaquinol 8 [cytosol] -> H2O [cytosol] + 2 H+ [extracellular space] + Menaquinone 8 [cytosol] | several | - | (FACI_RS03305 and FACI_RS05110) or FACI_RS06855 or (FACI_RS05115 and FACI_RS03310) or FACI_RS08645 | -

Genes: FACI_RS05110, FACI_RS07975, FACI_RS07995, FACI_RS07970, FACI_RS03305, FACI_RS07980, FACI_RS08650, FACI_RS08655, FACI_RS08640, FACI_RS06585, fdhF, FACI_RS06855, FACI_RS05115, FACI_RS03310, FACI_RS08645